Organism: Promicromonospora citrea. Proteins placed by automatic annotation (unreviewed entries).

Sub-pathway: S-adenosyl-L-methionine from L-methionine
Step 1 of 1: methionine adenosyltransferase (EC 2.5.1.6). Genes: metK (GCM10010102_25640, A0A8H9GJ64)
  L-methionine + ATP + H2O = S-adenosyl-L-methionine + phosphate + diphosphate [RHEA:21080]

Pathway: S-adenosyl-L-methionine biosynthesis (amino-acid biosynthesis) in Promicromonospora citrea.
